# Vancomycin resistance - Sphingobacterium spiritivorum
KEGG pathway sspi01502
Organism: Sphingobacterium spiritivorum (Prokaryotes > Bacteria > Bacteroidota > Sphingobacterium)
Derived from the reference map by orthology, which does not show that the pathway is active here.
Class: Human Diseases > Drug resistance: antimicrobial

Vancomycin (VCM) is a glycopeptide antibiotic agent that inhibits the synthesis of peptidolgycan in the production of bacterial cell walls. It is active in most Gram-positive bacteria and acts by binding to the D-Ala-D-Ala C-terminus of pentapeptide, thus blocking the addition of subunits to the peptidoglycan backbone. The resistance to VCM was first described among enterococci in the late 1980s in Europe. Subsequently, vancomycin-resistant enteococci (VRE) have been observed in many countries. The genes encoding resistance are carried on plasmids that can tranfer themselves from cell to cell and on tranponsons that can jump from plamids to the chromosome. Up to now, at least six resistance operon types are characterized, namely VanA, VanB, VanC, VanD, VanE and VanG. The VanA and VanB operons are detected on plasmids or in the chromosome, whereas the rest are found in the chromosome. In addition, Streptomyces, which is non-pathogenic, non-glycopeptide-producing actinomycete, also shows high-level resistance to VCM. In Streptomyces, novel genes (vanK and vanJ) are characterized with no counterparts found in the resistance clusters of pathogenic bacteria. The expression of vancomycin resistance pathway is induced by the VanS-VanR two component system, and D-Ala-D-Lac or D-Ala-D-Ser dipsipeptides are formed in place of D-Ala-D-Ala dipeptide. Thus, VCM cannot bind to pentadepsipeptide[D-Lac] or pentadepsipeptide[D-Ser]. The D-Ala-D-Lac variation shows high levels of resistance to VCM, especially in VanA type, wheras the D-Ala-D-Ser variation shows low levels of resistance. The modified pepidoglycan can interact with cross-linking enzymes (PBPs), thus cell wall is successfully formed.

## Genes
* I6J01_13190: M15 family metallopeptidase [K08641; EC 3.4.13.22]
* I6J01_12385: D-alanine--D-alanine ligase [K01921; EC 6.3.2.4]
* I6J01_15340: bifunctional UDP-N-acetylmuramoyl-tripeptide:D-alanyl-D-alanine ligase/alanine racemase [K01798; EC 5.1.1.1, 6.3.2.10]
* I6J01_08615: UDP-N-acetylmuramoyl-tripeptide--D-alanyl-D-alanine ligase [K01929; EC 6.3.2.10]
* I6J01_12235: phospho-N-acetylmuramoyl-pentapeptide-transferase [K01000; EC 2.7.8.13]
* murG (I6J01_12250): undecaprenyldiphospho-muramoylpentapeptide beta-N-acetylglucosaminyltransferase [K02563; EC 2.4.1.227]
